steviol glucoside biosynthesis (rebaudioside A biosynthesis)

Organism: Amborella trichopoda
Source: AmborellaCyc enzyme list, placed on PMN pathways by enzyme name (computationally predicted pathway/genome database)

Identifier: PWY-7071
Pathway class: Diterpenoid Biosynthesis
Evidence in the reference record: computational

Summary (from the reference record of this pathway):
Steviol glucosides are the sweet principles found in Stevia rebaundiana and are worldwide increasingly used as natural, low-calorie sweeteners that substitute for sucrose to counteract growing incidence of obesity and diabetes. Stevioside has been reported to be 300 times sweeter than sucrose [PMID 18556105]. The main steviol glucosides stevioside and rebaudioside A are also thermostable making them suitable for use in cooked foods. Because of the extensive use of steviol glucosides in human health and food these compounds have been thoroughly investigated and found to be neither genotoxic [PMID 19427890] [PMID 18556105] nor carcinogen or toxic in reproduction processes and have been approved for diabetes patients [PMID 22492420] [PMID 18555575] [PMID 14561506]. Steviol glucosides have also been reported to be effective in various in vitro anticancer tests acting as chemopreventive agents for chemical carcinogenesis [PMID 19131254] and offer therapeutic benefits through anti-inflammatory and immunomodulatory actions [PMID 19000919]. The steviol glucosides have been found to be efficient scavengers of reactive oxygen species (ROS) indicating their involvement in the antioxidant defense strategy of plants to thwart oxidative stress [PMID 21043580]. All the glucosidic derivatives of steviol (see steviol biosynthesis) shown in the steviol glucoside biosynthesis (rebaudioside A biosynthesis) have been detected in varying amounts in Stevia rebaundiana [PMID 21417451] [PMID 20102764]. Three out of four UDP glucosyltransferases involved in the steviol glucoside biosynthesis have been isolated from EST collections and shown to regio-selectively glucosylate multiple steps in the pathway [PMID 15610349] [PMID 16667943] [PMID 7646064]. The recombinant UTG85C2 glucosylated the C-13 hydroxyl group catalyzing the conversion of steviol to steviolmonoside [PMID 15610349] and was also capable to act in tandem with an endogenous Arabidopsis enzyme to glucosylate 19-O-β-glucopyranosyl-steviol forming rubusoside [PMID 16786291]. UTG74G1 acted on the C-19-hydroxyl of the C-4 carboxyl group catalyzing the formation of the corresponding glucosyl esters. UTG74G1 exhibited multiple glucosylation activities towards steviol forming 19-O-β-glucopyranosyl-steviol, steviolmonoside resulting in rubusoside synthesis and the glucosylation of steviolbioside producing stevioside [PMID 15610349]. The last characterized UTG, i.e. UTG76G1 was shown to transfer glucose to the C-2' and C-3' of the 13-O-glucose and catalyzed the glucosylation of steviolbioside forming rebaudioside B, and stevioside resulting in the production of rebaudioside A. The remaining fourth, and so far unidentified UGT is thought to be involved in the glucosylation of steviolmonoside producing steviolbioside and rubusoside glucosylation which would form stevioside [PMID 15610349]. The main route from steviol towards rebaudioside A based on the existing biochemical data has been proposed to be steviol to steviolmonoside, steviolbioside, stevioside and finally rebaudioside A. Steviobioside seems to be an common intermediate of two routes leading to rebaudioside A, one via stevioside and the other having rebaudioside B as intermediate [PMID 15610349]. Based on the correlation of transcripts and steviol glucoside accumulation the entry reaction catalyzed by UTG85C2 has been proposed to be the rate-limiting step of the pathway [PMID 21477883].

Reaction steps:
1. steviol + UDP-α-D-glucose => 19-O-β-glucopyranosyl-steviol + UDP + H+ (EC 2.4.1; RXN-13520)
   enzyme: steviol 19-O-UDP glucosyltransferase, encoded by V1.0_SCAFFOLD00066.214, V1.0_SCAFFOLD00066.216, V1.0_SCAFFOLD00066.219
2. steviol + UDP-α-D-glucose => steviolmonoside + UDP + H+ (EC 2.4.1; RXN-13511)
   no enzyme is linked to this step in the database
3. steviolmonoside + UDP-α-D-glucose => steviolbioside + UDP + H+ (EC 2.4.1; RXN-13513)
   no enzyme is linked to this step in the database
4. steviolbioside + UDP-α-D-glucose => rebaudioside B + UDP + H+ (EC 2.4.1; RXN-13516)
   enzyme: steviolbioside 3'-O-UDP glucosyltransferase, encoded by V1.0_SCAFFOLD00165.11
5. rebaudioside B + UDP-α-D-glucose => rebaudioside A + UDP + H+ (EC 2.4.1; RXN-13518)
   enzyme: bebaudioside B 19-O-UDP glucosyltransferase, encoded by V1.0_SCAFFOLD00066.214, V1.0_SCAFFOLD00066.216, V1.0_SCAFFOLD00066.219
6. steviolmonoside + UDP-α-D-glucose => rubusoside + UDP + H+ (EC 2.4.1; RXN-13512)
   enzyme: steviolmonoside 19-O-UDP glucosyltransferase, encoded by V1.0_SCAFFOLD00066.214, V1.0_SCAFFOLD00066.216, V1.0_SCAFFOLD00066.219
   follows step 2
7. 19-O-β-glucopyranosyl-steviol + UDP-α-D-glucose => rubusoside + UDP + H+ (EC 2.4.1; RXN-13521)
   no enzyme is linked to this step in the database
   follows step 1
8. rubusoside + UDP-α-D-glucose => stevioside + UDP + H+ (EC 2.4.1; RXN-13515)
   no enzyme is linked to this step in the database
   follows step 6
9. steviolbioside + UDP-α-D-glucose => stevioside + UDP + H+ (EC 2.4.1; RXN-13514)
   enzyme: steviolbioside 19-O-UDP glucosyltransferase, encoded by V1.0_SCAFFOLD00066.214, V1.0_SCAFFOLD00066.216, V1.0_SCAFFOLD00066.219
   follows step 3
10. stevioside + UDP-α-D-glucose => rebaudioside A + UDP + H+ (EC 2.4.1; RXN-13517)
   enzyme: stevioside 3'-O-UDP glucosyltransferase, encoded by V1.0_SCAFFOLD00165.11
   follows step 8

Genes (4): V1.0_SCAFFOLD00066.214, V1.0_SCAFFOLD00066.216, V1.0_SCAFFOLD00066.219, V1.0_SCAFFOLD00165.11
